Organism: Thermoanaerobacterium aotearoense SCUT27. Proteins placed by automatic annotation (unreviewed entries).

Other members. Genes: V518_1384 (W9EAT8)

Pathway: ubiquinone biosynthesis (cofactor biosynthesis) in Thermoanaerobacterium aotearoense SCUT27.
